Organism: Vitis vinifera

Inferred computationally, by protein orthology, from the curated rice pathway; names of forms and residue numbers follow that pathway's proteins.

Steps (the source gives no order):

(1) Formation of L-Asn catalyzed by asparagine synthase
L-Gln + L-Asp + ATP + H2O → PPi + L-Glu + L-Asn + AMP
Compartment: cytosol
Catalyst: Vitvi07g04555, asparagine synthase (glutamine-hydrolyzing) activity (EC 6.3.5.4)
Where:
  L-Gln = L-glutamine zwitterion
  L-Asp = L-aspartate(1-)
  L-Glu = L-glutamate(1-)
  L-Asn = L-asparagine zwitterion
Follows, from another pathway: Aspartate aminotransferase

(2) Aspartate--ammonia ligase
L-Asp + NH3 + ATP → PPi + L-Asn + AMP
Compartment: cytosol
Catalyst: Vitvi07g04555, aspartate-ammonia ligase activity (EC 6.3.1.1)

Members (1): Vitvi07g04555

These steps make up the pathway: Asparagine biosynthesis III
Plant Reactome R-VVN-1119354; GO: L-asparagine biosynthetic process (GO:0070981)

Part of: Amino acid biosynthesis